Phenylalanine metabolism - Thauera sp. GDN1
KEGG pathway thag00360
Organism: Thauera sp. GDN1 (Prokaryotes > Bacteria > Betaproteobacteria > Thauera)
Genes are placed on KEGG's reference pathway by orthology. The organism may not use every step.
Only part of this genome's gene assignments is listed here.
Class: Metabolism > Amino acid metabolism

Phenylacetate degradation, phenylaxetate => acetyl-CoA/succinyl-CoA (module M00878, partly present)
1) Phenylacetic acid => Phenylacetyl-CoA. ATP + Phenylacetic acid + CoA <=> AMP + Diphosphate + Phenylacetyl-CoA (R02539, EC 6.2.1.30). Catalysed by phenylacetate-CoA ligase: paaK (CKCBHOJB_01111).
2) Phenylacetyl-CoA => 2-(1,2-Epoxy-1,2-dihydrophenyl)acetyl-CoA. Phenylacetyl-CoA + Oxygen + NADPH + H+ <=> 2-(1,2-Epoxy-1,2-dihydrophenyl)acetyl-CoA + H2O + NADP+ (R09838, EC 1.14.13.149). Catalysed by ring-1,2-phenylacetyl-CoA epoxidase subunit PaaA: paaA (CKCBHOJB_01108); ring-1,2-phenylacetyl-CoA epoxidase subunit PaaB: paaB (CKCBHOJB_01107); ring-1,2-phenylacetyl-CoA epoxidase subunit PaaC: paaC (CKCBHOJB_01106); ring-1,2-phenylacetyl-CoA epoxidase subunit PaaD: paaD (CKCBHOJB_01105); ring-1,2-phenylacetyl-CoA epoxidase subunit PaaE: paaE (CKCBHOJB_01104).
3) 2-(1,2-Epoxy-1,2-dihydrophenyl)acetyl-CoA <=> 2-Oxepin-2(3H)-ylideneacetyl-CoA (R09837, EC 5.3.3.18). Catalysed by 2-(1,2-epoxy-1,2-dihydrophenyl)acetyl-CoA isomerase: paaG_1 (CKCBHOJB_01114), paaG_2 (CKCBHOJB_02407).
4) 2-Oxepin-2(3H)-ylideneacetyl-CoA => 3-Oxo-5,6-dehydrosuberyl-CoA semialdehyde. Reaction R09836.
5) 3-Oxo-5,6-dehydrosuberyl-CoA semialdehyde => 3-Oxo-5,6-dehydrosuberyl-CoA. Reaction R09820.
6) 3-Oxo-5,6-dehydrosuberyl-CoA => 5-Carboxy-2-pentenoyl-CoA. 3-Oxo-5,6-dehydrosuberyl-CoA + CoA <=> 5-Carboxy-2-pentenoyl-CoA + Acetyl-CoA (R09839, EC 2.3.1.223). Catalysed by 2-(1,2-epoxy-1,2-dihydrophenyl)acetyl-CoA isomerase: paaG_1, paaG_2.
7) 5-Carboxy-2-pentenoyl-CoA => (3S)-3-Hydroxyadipyl-CoA. 5-Carboxy-2-pentenoyl-CoA + H2O <=> (3S)-3-Hydroxyadipyl-CoA (R06942, EC 4.2.1.17). Catalysed by enoyl-CoA hydratase: echA8_1 (CKCBHOJB_00605), paaF_2 (CKCBHOJB_02369).
8) (3S)-3-Hydroxyadipyl-CoA => 3-Oxoadipyl-CoA. (3S)-3-Hydroxyadipyl-CoA + NAD+ <=> 3-Oxoadipyl-CoA + NADH + H+ (R06941, EC 1.1.1.157). Catalysed by 3-hydroxybutyryl-CoA dehydrogenase: paaH (CKCBHOJB_01113), hbd (CKCBHOJB_01268).
9) 3-Oxoadipyl-CoA => Succinyl-CoA. Reaction R00829.

Further reactions
* Phenylacetyl-CoA => Phenylacetic acid. Phenylacetyl-CoA + H2O <=> Phenylacetic acid + CoA (R09840, EC 3.1.2.-). Catalysed by acyl-CoA thioesterase: paaI (CKCBHOJB_01112).
* Phenylpyruvate <=> L-Phenylalanine. L-Phenylalanine + 2-Oxoglutarate <=> Phenylpyruvate + L-Glutamate (R00694, EC 2.6.1.57, 2.6.1.9). Catalysed by histidinol-phosphate aminotransferase: hisC_1 (CKCBHOJB_00630), hisC_2 (CKCBHOJB_01307); aromatic-amino-acid transaminase: tyrB (CKCBHOJB_01840).
* D-Phenylalanine => Phenylpyruvate. D-Phenylalanine + H2O + Quinone <=> Phenylpyruvate + Ammonia + Hydroquinone (R01374, EC 1.4.5.1). Catalysed by D-amino-acid dehydrogenase: dadA1_1 (CKCBHOJB_01025), dadA1_2 (CKCBHOJB_03513).
* Phenylacetaldehyde <=> Phenylacetic acid. Phenylacetaldehyde + NAD+ + H2O <=> Phenylacetic acid + NADH + H+ (R02536, EC 1.2.1.39). Catalysed by phenylacetaldehyde dehydrogenase: styD (CKCBHOJB_03177).
* D-Phenylalanine <=> Phenylpyruvate. D-Phenylalanine + 2-Oxoglutarate <=> Phenylpyruvate + D-Glutamate (R01582, EC 2.6.1.21). Catalysed by D-alanine transaminase: dat (CKCBHOJB_00143).
* 2-Phenylacetamide => Phenylacetic acid. 2-Phenylacetamide + H2O <=> Phenylacetic acid + Ammonia (R02540, EC 3.5.1.4). Catalysed by amidase: nylA (CKCBHOJB_02312), amiE (CKCBHOJB_03325).
* L-Phenylalanine => 2-Phenylacetamide. L-Phenylalanine + Oxygen <=> 2-Phenylacetamide + CO2 (R00698, EC 1.11.1.21). Catalysed by catalase-peroxidase: katG (CKCBHOJB_01603).
